Ligases: forming carbon-nitrogen bonds (EC 6.3) in the metabolic network seed_Seed220668_1 of Lactiplantibacillus plantarum (strain ATCC BAA-793 / NCIMB 8826 / WCFS1) (Lactobacillus plantarum)

- L-Glutamate:ammonia ligase (ADP-forming) (rxn00187): ATP + NH4(+) + L-glutamate => ADP + H(+) + L-glutamine + phosphate [cytoplasm]. Genes: peg.1311. EC 6.3.1.2
- L-glutamate:L-cysteine gamma-ligase (ADP-forming) (rxn00646): ATP + L-cysteine + L-glutamate => ADP + gamma-L-glutamyl-L-cysteine + H(+) + phosphate [cytoplasm]. Genes: peg.1942 or peg.1932. EC 6.3.2.2
- Undecaprenyl-diphospho-N-acetylmuramoyl-(N-acetylglucosamine)- (rxn03406): ATP + NH4(+) + undecaprenyldiphospho-N-acetyl-(N-acetylglucosaminyl)muramoyl-L-alanyl-D-glutamyl-L-lysyl-D-alanyl-D-alanine => ADP + undecaprenyldiphospho-N-acetyl-(N-acetylglucosaminyl)muramoyl-L-alanyl-D-glutaminyl-L-lysyl-D-alanyl-D-alanine + phosphate [cytoplasm]. Genes: peg.1311. EC 6.3.1.2
- gamma-L-glutamyl-L-cysteine:glycine ligase (ADP-forming) (rxn00351): gamma-L-glutamyl-L-cysteine + ATP + glycine => ADP + H(+) + glutathione + phosphate [cytoplasm]. Genes: peg.1942. EC 6.3.2.3
- (R)-Pantoate:beta-alanine ligase (AMP-forming) (rxn01791): ATP + beta-alanine + (R)-pantoate => diphosphate + AMP + H(+) + (R)-pantothenate [cytoplasm]. EC 6.3.2.1
- (R)-4'-Phosphopantothenate:L-cysteine ligase (rxn12512): ATP + (R)-4'-phosphopantothenate + L-cysteine => diphosphate + AMP + H(+) + N-[(R)-4-phosphopantothenoyl]-L-cysteine [cytoplasm]. Genes: peg.1340. EC 6.3.2.51, 6.3.2.5
- 2-(Formamido)-N1-(5-phosphoribosyl)acetamidine cyclo-ligase (ADP-forming) (rxn02937): 5-amino-1-(5-phospho-beta-D-ribosyl)imidazole + ADP + H(+) + phosphate <=> 2-formamido-N(1)-(5-O-phospho-beta-D-ribosyl)acetamidine + ATP [cytoplasm]. Genes: peg.2242. EC 6.3.3.1
- 10-Formyltetrahydrofolate:L-glutamate ligase (ADP-forming) (rxn01210): (6R)-10-formyltetrahydrofolate + ATP + 2 H(+) + L-glutamate => ADP + (6R)-10-Formyltetrahydropteroyldiglutamate + phosphate [cytoplasm]. Genes: peg.1929 or peg.2686. EC 6.3.2.12, 6.3.2.17
- 7,8-dihydropteroate:L-glutamate ligase (ADP-forming) (rxn01603): ATP + 7,8-dihydropteroate + L-glutamate => ADP + H(+) + 7,8-dihydrofolate + phosphate [cytoplasm]. Genes: peg.1929 or peg.2686. EC 6.3.2.17, 6.3.2.12
- Tetrahydrofolate:L-glutamate gamma-ligase (ADP-forming) (rxn00689): (6S)-5,6,7,8-tetrahydrofolate + ATP + 2 H(+) + L-glutamate => tetrahydrofolyl-poly(glutamic acid) macromolecule + ADP + phosphate [cytoplasm]. Genes: peg.1929 or peg.2686. EC 6.3.2.17
- ATP:lipoate adenylyltransferase (rxn07584): diphosphate + (R)-lipoyl-5'-AMP <=> ATP + (R)-lipoate + H(+) [cytoplasm]. Genes: peg.2252 or peg.2183 or peg.398. EC 6.3.1.20
- UDP-N-acetylmuramoyl-L-alanyl-D-glutamyl-meso-2,6-diaminoheptanedioate:D-alanyl-D-alanine ligase(ADP-forming) (rxn03164): D-alanyl-D-alanine + ATP + UDP-N-acetyl-alpha-D-muramoyl-L-alanyl-gamma-D-glutamyl-meso-2,6-diaminopimelate => ADP + UDP-N-acetylmuramoyl-L-alanyl-D-glutamyl-6-carboxy-L-lysyl-D-alanyl- D-alanine + phosphate [cytoplasm]. Genes: peg.432. EC 6.3.2.10
- UDP-N-acetylmuramate:L-alanine ligase (ADP-forming) (rxn02286): L-alanine + UDP-N-acetyl-alpha-D-muramate + ATP => ADP + H(+) + UDP-N-acetyl-alpha-D-muramoyl-L-alanine + phosphate [cytoplasm]. Genes: peg.1207. EC 6.3.2.8
- Undecaprenyl-diphospho-N-acetylmuramoyl-(N-acetylglucosamine)- (rxn03409): ATP + di-trans,octa-cis-undecaprenyl diphospho-[N-acetyl-alpha-D-glucosaminyl-(1->4)]-N-acetyl-alpha-D-muramoyl-L-alanyl-D-glutamyl-meso-2,6-diaminopimeloyl-D-alanyl-D-alanine + NH4(+) => ADP + undecaprenyldiphospho-N-acetyl-(N-acetyl-D-glucosaminyl)muramoyl-L-alanyl-D-glutaminyl-meso-2,6-diaminopimeloyl-D-alanyl-D-alanine + phosphate [cytoplasm]. Genes: peg.1311. EC 6.3.1.2
- biotin-carboxyl-carrier-protein:carbon-dioxide ligase (ADP-forming) (rxn06672): hydrogencarbonate + ATP + Holo-[carboxylase] <=> ADP + Carboxybiotin-carboxyl-carrier protein + phosphate [cytoplasm]. Genes: (peg.1392 and peg.1394 and peg.283) or (peg.1392 and peg.1394 and peg.722) or (peg.283 and peg.303) or (peg.303 and peg.722). EC 6.3.4.14
- 5-Formyltetrahydrofolate cyclo-ligase (ADP-forming) (rxn01653): (6S)-5-formyl-5,6,7,8-tetrahydrofolate + ATP => ADP + (6R)-5,10-methenyltetrahydrofolate + phosphate [cytoplasm]. Genes: peg.1301. EC 6.3.3.2
- 5'-Phosphoribosylformylglycinamide:L-glutamine amido-ligase (ADP-forming) (rxn03084): N(2)-formyl-N(1)-(5-phospho-beta-D-ribosyl)glycinamide + ATP + L-glutamine + H2O => ADP + 2-formamido-N(1)-(5-O-phospho-beta-D-ribosyl)acetamidine + H(+) + L-glutamate + phosphate [cytoplasm]. Genes: peg.2244 and peg.2245 and peg.2246. EC 6.3.5.3
- Xanthosine-5'-phosphate:L-glutamine amido-ligase (AMP-forming) (rxn00917): XMP + ATP + L-glutamine + H2O => GMP + diphosphate + AMP + 2 H(+) + L-glutamate [cytoplasm]. Genes: peg.770. EC 6.3.5.2
- deamido-NAD+:ammonia ligase (AMP-forming) (rxn00138): deamido-NAD(+) + ATP + NH4(+) => diphosphate + NAD(+) + AMP + H(+) [cytoplasm]. Genes: peg.474. EC 6.3.1.5
- (R)-4'-Phosphopantothenate:L-cysteine ligase (rxn09177): CTP + (R)-4'-phosphopantothenate + L-cysteine => CMP + diphosphate + H(+) + N-[(R)-4-phosphopantothenoyl]-L-cysteine [cytoplasm]. Genes: peg.1340. EC 6.3.2.5
- 5-Phospho-D-ribosylamine:glycine ligase (ADP-forming) (rxn02895): 5-phospho-beta-D-ribosylamine + ATP + glycine => N(1)-(5-phospho-beta-D-ribosyl)glycinamide + ADP + H(+) + phosphate [cytoplasm]. Genes: peg.2239. EC 6.3.4.13
- UTP:ammonia ligase (ADP-forming) (rxn00410): UTP + ATP + NH4(+) <=> CTP + ADP + 2 H(+) + phosphate [cytoplasm]. Genes: peg.401. EC 6.3.4.2
- D-alanine:D-alanine ligase (ADP-forming) (rxn00851): 2 D-alanine + ATP => ADP + D-alanyl-D-alanine + H(+) + phosphate [cytoplasm]. Genes: peg.1949. EC 6.3.2.4
- biotin:CoA ligase (AMP-forming) (rxn00792): biotinyl-5'-AMP + diphosphate => ATP + biotin + H(+) [cytoplasm]. Genes: peg.722 or peg.283. EC 6.3.4.15, 6.3.4.10, 6.3.4.11, 6.3.4.9
- UTP:L-glutamine amido-ligase (ADP-forming) (rxn00412): UTP + ATP + L-glutamine + H2O => CTP + ADP + 2 H(+) + L-glutamate + phosphate [cytoplasm]. Genes: peg.401. EC 6.3.4.2
- Formate:tetrahydrofolate ligase (ADP-forming) (rxn00690): (6S)-5,6,7,8-tetrahydrofolate + ATP + formate <=> ADP + (6R)-10-formyltetrahydrofolate + phosphate [cytoplasm]. Genes: peg.1479. EC 6.3.4.3
- UDP-N-acetylmuramoyl-L-alanyl-D-glutamate:(L)-meso-2,6-diaminoheptanedioate gamma-ligase (ADP-forming) (rxn02011): ATP + UDP-N-acetyl-alpha-D-muramoyl-L-alanyl-D-glutamate + meso-2,6-diaminopimelate => ADP + UDP-N-acetyl-alpha-D-muramoyl-L-alanyl-gamma-D-glutamyl-meso-2,6-diaminopimelate + H(+) + phosphate [cytoplasm]. Genes: peg.821. EC 6.3.2.13
- L-Citrulline:L-aspartate ligase (AMP-forming) (rxn01434): diphosphate + AMP + Argininosuccinic acid <=> L-aspartate + ATP + L-citrulline [cytoplasm]. Genes: peg.657. EC 6.3.4.5
- Undecaprenyl-diphospho-N-acetylmuramoyl-(N-acetylglucosamine)-L-alanyl-gamma-D-glutamyl-L-lysyl-D-alanyl-D-alanine:ammonia ligase (ADP-forming) (rxn03407): beta-D-GlcNAc-(1->4)-Mur2Ac(oyl-L-Ala-gamma-D-Glu-L-Lys-D-Ala-D-Ala)-di-trans,octa-cis-undecaprenyl diphosphate + ATP + NH4(+) => ADP + beta-D-GlcNAc-(1->4)-Mur2Ac(oyl-L-Ala-D-isoglutaminyl-L-Lys-D-Ala-D-Ala)-di-trans,octa-cis-undecaprenyl diphosphate + H(+) + phosphate [cytoplasm]. Genes: peg.1311. EC 6.3.5.-
- UDP-N-acetylmuramoyl-L-alanine:D-glutamate ligase(ADP-forming) (rxn02008): ATP + D-glutamate + UDP-N-acetyl-alpha-D-muramoyl-L-alanine => ADP + UDP-N-acetyl-alpha-D-muramoyl-L-alanyl-D-glutamate + H(+) + phosphate [cytoplasm]. Genes: peg.1827. EC 6.3.2.9
- L-aspartate:L-glutamine amido-ligase (AMP-forming) (rxn00416): L-aspartate + ATP + L-glutamine + H2O => L-asparagine + diphosphate + AMP + H(+) + L-glutamate [cytoplasm]. Genes: peg.823 or peg.2526. EC 6.3.5.4
- 1-(5-Phosphoribosyl)-5-amino-4-carboxyimidazole:L-aspartate ligase (ADP-forming) (rxn03147): L-aspartate + ATP + 5-amino-1-(5-phospho-D-ribosyl)imidazole-4-carboxylate => (2S)-2-[5-amino-1-(5-phospho-beta-D-ribosyl)imidazole-4-carboxamido]succinate + ADP + 2 H(+) + phosphate [cytoplasm]. Genes: peg.2247. EC 6.3.2.6
- IMP:L-aspartate ligase (GDP-forming) (rxn00838): IMP + GTP + L-aspartate + 2 H(+) => GDP + N6-(1,2-Dicarboxyethyl)-AMP + phosphate [cytoplasm]. Genes: peg.2665. EC 6.3.4.4
- L-aspartate:ammonia ligase (AMP-forming) (rxn00340): L-aspartate + ATP + NH4(+) => L-asparagine + diphosphate + AMP + H(+) [cytoplasm]. Genes: peg.805. EC 6.3.1.1
- hydrogen-carbonate:L-glutamine amido-ligase (ADP-forming, carbamate-phosphorylating) (rxn00414): hydrogencarbonate + 2 ATP + L-glutamine + H2O => 2 ADP + carbamoyl phosphate + 2 H(+) + L-glutamate + phosphate [cytoplasm]. Genes: (peg.1483 and peg.3022) or (peg.2226 and peg.2227) or (peg.438 and peg.439). EC 6.3.5.5, 6.3.4.16
